One subsystem of EMBL GEMs Paenibacillus gorillae, a genome-scale metabolic model of Paenibacillus gorillae: 12 reactions and 7 genes.
The model file names no subsystems; reactions are grouped by the subsystem or pathway that their identifiers have in BiGG, VMH, KEGG or MetaCyc, so a group may be only a fragment of its pathway.

1. 3  nucleotidase  3  AMP, EC 3.1.3.6
   H2O + 3'-AMP => Adenosine + Phosphate  (cytosol)
   Genes: WP_052350701.1

2. 3  nucleotidase  3  UMP, EC 3.1.3.6
   H2O + 3'-UMP => Phosphate + Uridine  (cytosol)
   Genes: WP_052350701.1

3. 3  nucleotidase  3  cMP, EC 3.1.3.6
   H2O + 3'-cmp => Cytidine + Phosphate  (cytosol)
   Genes: WP_052350701.1

4. 3  nucleotidase  guanosine 3  phosphate, EC 3.1.3.6
   H2O + 3'-GMP => Guanosine + Phosphate  (cytosol)
   Genes: WP_052350701.1

5. NAD kinase  GTP, EC 2.7.1.23
   GTP + NAD+ => GDP + H+ + NADP+  (cytosol)
   Genes: WP_042164418.1

6. NAD kinase  dATP, EC 2.7.1.23
   DATP + NAD+ => DADP + H+ + NADP+  (cytosol)
   Genes: WP_042164418.1

7. NAD kinase  dGTP, EC 2.7.1.23
   DGTP + NAD+ => DGDP + H+ + NADP+  (cytosol)
   Genes: WP_042164418.1

8. NAD kinase  dCTP, EC 2.7.1.23
   DCTP + NAD+ => DCDP + H+ + NADP+  (cytosol)
   Genes: WP_042164418.1

9. NAD kinase  dTTP, EC 2.7.1.23
   DTTP + NAD+ => DTDP + H+ + NADP+  (cytosol)
   Genes: WP_042164418.1

10. Phosphoribosylformylglycinamidine synthase, EC 6.3.5.3
   ATP + N2-Formyl-N1-(5-phospho-D-ribosyl)glycinamide + L-Glutamine + H2O => ADP + 2-(Formamido)-N1-(5-phospho-D-ribosyl)acetamidine + L-Glutamate + 2 H+ + Phosphate  (cytosol)
   Genes: WP_042167184.1 and WP_042167186.1 and WP_042167190.1

11. Phosphoribosylaminoimidazole synthetase, EC 6.3.3.1
   ATP + 2-(Formamido)-N1-(5-phospho-D-ribosyl)acetamidine => ADP + 5-amino-1-(5-phospho-D-ribosyl)imidazole + H+ + Phosphate  (cytosol)
   Genes: WP_042167180.1

12. Uricase, EC 1.7.3.3
   2 H2O + O2 + Urate => Allantoin + CO2 + Hydrogen peroxide  (cytosol)
   Genes: WP_052350341.1

Genes: WP_052350701.1, WP_042164418.1, WP_042167180.1, WP_042167184.1, WP_042167186.1, WP_042167190.1, WP_052350341.1

Subsystem: Nucleotides and nucleic acids